Organism: Homo sapiens
Evidence: text mining, prediction, high-throughput screens or automatic expansion of pathway diagrams; not curated as such by hand

Text-mined or predicted regulation:
Transcription factors without a cited paper, each regulates transcription of [this gene product]: FOXP2, HMGN3, MYNN, RFX5, SIX5, SREBF1, SREBF2, THAP1, ZNF639 [ReMap, DoRothEA confidence D]; IRF9 [ARACNe-GTEx, ReMap, DoRothEA confidence C]; NR3C1, USF1 [ENCODE-proximal]

Target: EGLN2
Identifier: Q96KS0
Protein name: Prolyl hydroxylase EGLN2